Metabolic network seed_Seed242231_4 of Neisseria gonorrhoeae (strain ATCC 700825 / FA 1090): one group of reactions.

- H(+) (translocated) <=> H(+) [extracellular region]
- H(+) (translocated) <=> H(+) [cytoplasm]
- heptosyltransferase III (LPS core synthesis) (rxn08712): ADP-L-glycero-beta-D-manno-heptose + phospho-heptosyl-heptosyl-Kdo2-lipidA <=> ADP + H(+) + inner core oligosaccharide-lipid A [cytoplasm]
- thiazole phosphate synthesis (rxn09310): ATP + L-tyrosine + 1-deoxy-D-xylulose 5-phosphate + L-cysteine => 4-hydroxybenzyl alcohol + L-alanine + diphosphate + AMP + CO2 + H(+) + 4-methyl-5-(2-phosphooxyethyl)-thiazole + H2O [cytoplasm]. Genes: peg.1876 and peg.1877 and peg.510
- R06063 (rxn04132): (S)-5-hydroxyisourate + H2O => (R)-allantoin + CO2 [cytoplasm]
- R06605 (rxn04457): (S)-2-oxo-4-hydroxy-4-carboxy-5-ureidoimidazoline + H(+) => (R)-allantoin + CO2 [cytoplasm]
- R06064 (rxn04133): (S)-5-hydroxyisourate + H2O => CO2 + allantoin [cytoplasm]
- NCAIR synthetase and NCAIR mutase (rxn05229): hydrogencarbonate + 5-amino-1-(5-phospho-beta-D-ribosyl)imidazole + ATP => ADP + H(+) + 5-amino-1-(5-phospho-D-ribosyl)imidazole-4-carboxylate + phosphate [cytoplasm]. Genes: peg.241 and peg.820
- rhamnosyltransferase I (LPS core biosynthesis) (rxn09225): inner core oligosaccharide-lipid A with Kdo(III) (E. coli) + dTDP-beta-L-rhamnose <=> dTDP + inner core oligosaccharide lipid A [cytoplasm]
- fatty-acid--CoA ligase (octadecenoate) (rxn09448): CoA + ATP + octadecenoate => (9Z)-octadecenoyl-CoA + diphosphate + AMP [cytoplasm]. Genes: peg.1072 or peg.218
- fatty-acid--CoA ligase (hexadecenoate), peroxisomal (rxn09450): CoA + ATP + hexadecenoate => diphosphate + AMP + hexadecenoyl-CoA [cytoplasm]. Genes: peg.1072 or peg.218
- 4-amino-5-hydroxymethyl-2-methylpyrimidine synthetase (rxn09997): 2 4-amino-5-hydroxymethyl-2-methylpyrimidine + 2 H(+) + 2 glycolaldehyde + O2 + 2 phosphate <=> 2 5-amino-1-(5-phospho-beta-D-ribosyl)imidazole + 2 H2O [cytoplasm]. Genes: peg.1951
- palmitoyl-cardiolipin synthase (rxn10334): Palmitoylcardiolipin (B. subtilis) + glycerol <=> 2 Phosphatidylglycerol dihexadecanoyl [cytoplasm]. Genes: peg.306
- myristoyl-cardiolipin synthase (rxn10335): 2 Phosphatidylglycerol ditetradecanoyl <=> Myristoylcardiolipin (B. subtilis) + glycerol [cytoplasm]. Genes: peg.306
- stearoyl-cardiolipin synthase (rxn10336): Stearoylcardiolipin (B. subtilis) + glycerol <=> 2 Phosphatidylglycerol dioctadecanoyl [cytoplasm]. Genes: peg.306
- isoheptadecanoyl-cardiolipin synthase (rxn10337): 2 Diisoheptadecanoylphosphatidylglycerol <=> Isoheptadecanoylcardiolipin (B. subtilis) + glycerol [cytoplasm]. Genes: peg.306
- anteisoheptadecanoyl-cardiolipin synthase (rxn10338): 2 Dianteisoheptadecanoylphosphatidylglycerol <=> Anteisoheptadecanoylcardiolipin (B. subtilis) + glycerol [cytoplasm]. Genes: peg.306
- isotetradecanoyl-cardiolipin synthase (rxn10339): Isotetradecanoylcardiolipin (B. subtilis) + glycerol <=> 2 Diisotetradecanoylphosphatidylglycerol [cytoplasm]. Genes: peg.306
- isopentadecanoyl-cardiolipin synthase (rxn10340): 2 Diisopentadecanoylphosphatidylglycerol <=> Isopentadecanoylcardiolipin (B. subtilis) + glycerol [cytoplasm]. Genes: peg.306
- anteisopentadecanoyl-cardiolipin synthase (rxn10341): 2 Dianteisopentadecanoylphosphatidylglycerol <=> Anteisopentadecanoylcardiolipin (B. subtilis) + glycerol [cytoplasm]. Genes: peg.306
- isohexadecanoyl-cardiolipin synthase (rxn10342): 2 Diisohexadecanoylphosphatidylglycerol <=> Isohexadecanoylcardiolipin (B. subtilis) + glycerol [cytoplasm]. Genes: peg.306
- 2-octaprenyl-6-methoxyphenol hydroxylase (rxn12224): 2-methoxy-6-(all-trans-octaprenyl)phenol + O2 => 6-methoxy-2-all-trans-octaprenyl-1,4-benzoquinone + H2O [cytoplasm]. Genes: peg.1819
- methionyl aminopeptidase (rxn12634): glycine + L-glutamate <=> Gly glu L + H2O [cytoplasm]. Genes: peg.1086 or peg.1838 or peg.72
- methionyl aminopeptidase (rxn12636): L-alanine + L-methionine <=> Met L ala L + H2O [cytoplasm]. Genes: peg.1086 or peg.1838 or peg.72
- methionyl aminopeptidase (rxn12638): Gly pro L + H2O => L-proline + glycine [cytoplasm]. Genes: peg.1086 or peg.1838 or peg.72
- methionyl aminopeptidase (rxn12640): L-alanine + L-glutamate <=> Ala L glu L + H2O [cytoplasm]. Genes: peg.1086 or peg.1838 or peg.72
- methionyl aminopeptidase (rxn12644): L-alanine + L-threonine <=> Ala L Thr L + H2O [cytoplasm]. Genes: peg.1086 or peg.1838 or peg.72
- methionyl aminopeptidase (rxn12645): L-asparagine + glycine <=> Gly asn L + H2O [cytoplasm]. Genes: peg.1086 or peg.1838 or peg.72
- LPS heptose kinase II (LPS core synthesis) (rxn08709): ADP + H(+) + phospho-heptosyl-phospho-heptosyl-heptosyl-Kdo2-lipidA <=> ATP + inner core oligosaccharide-lipid A [cytoplasm]
- glucosyltransferase I (LPS core synthesis) (rxn08618): UDP + galactosyl-inner core polysaccharide-lipid A <=> UDP-alpha-D-glucose + inner core oligosaccharide lipid A [cytoplasm]
- Peptidoglycan subunit synthesis (rxn10199): di-trans,octa-cis-undecaprenyl diphosphate + Peptidoglycan polymer (n subunits) <=> di-trans,octa-cis-undecaprenyl diphospho-[N-acetyl-alpha-D-glucosaminyl-(1->4)]-N-acetyl-alpha-D-muramoyl-L-alanyl-D-glutamyl-meso-2,6-diaminopimeloyl-D-alanyl-D-alanine + Peptidoglycan polymer (n-1 subunits) [cytoplasm]
- heptosyltransferase IV (LPS core synthesis) (rxn08713): ADP-L-glycero-beta-D-manno-heptose + glucosyl-glucosyl-galactosyl-glucosyl-inner core oligosaccharide lipid A + 3 H(+) <=> ADP + Core oligosaccharide lipid A [cytoplasm]
- 3-deoxy-D-manno-octulosonic acid transferase III (LPS core biosynthesis) (rxn08954): CMP + inner core oligosaccharide-lipid A with Kdo(III) (E. coli) + H(+) <=> CMP-3-deoxy-beta-D-manno-octulosonate + phospho-heptosyl-phospho-heptosyl-heptosyl-Kdo2-lipidA [cytoplasm]
- succinate dehyrdogenase (rxn10126): FADH2 + ubiquinone-8 + 2 H(+) => FAD + ubiquinol-8 [cytoplasm]. Genes: peg.361 and peg.362 and peg.363 and peg.364
- (S,S)-Butane-2,3-diol:NAD+ oxidoreductase (rxn02632): NADH + H(+) + (S)-Acetoin <=> NAD(+) + (S,S)-butane-2,3-diol [cytoplasm]. Genes: peg.142
- [Acyl-carrier-protein] acetyltransferase (rxn05458): hexadecanoyl-CoA + ACP <=> CoA + palmitoyl-[acyl-carrier protein] [cytoplasm]. Genes: peg.1551
- [Acyl-carrier-protein] acetyltransferase (rxn05457): tetradecanoyl-CoA + ACP <=> CoA + myristoyl-[acyl-carrier protein] [cytoplasm]. Genes: peg.1551
- galactosyltransferase I (LPS core synthesis) (rxn08583): UDP + galactosyl-glucosyl-inner core oligosaccharide lipid A + H(+) <=> UDP-alpha-D-glucose + galactosyl-inner core polysaccharide-lipid A [cytoplasm]
- glucosyltransferase II (LPS core synthesis) (rxn08619): UDP + glucosyl-galactosyl-glucosyl-inner core oligosaccharide lipid A + H(+) <=> UDP-alpha-D-glucose + galactosyl-glucosyl-inner core oligosaccharide lipid A [cytoplasm]
- glucosyltransferase III (LPS core synthesis) (rxn08620): UDP + glucosyl-glucosyl-galactosyl-glucosyl-inner core oligosaccharide lipid A + H(+) <=> UDP-alpha-D-glucose + glucosyl-galactosyl-glucosyl-inner core oligosaccharide lipid A [cytoplasm]
- O-acetyl-L-homoserine acetate-lyase (L-homocysteine forming) (rxn06078): thiosulfate + O-acetyl-L-homoserine + Thioredoxin <=> L-homocysteine + acetate + sulfite + trdox [cytoplasm]. Genes: peg.1015
- R03314 (rxn02374): L-glutamate 5-semialdehyde => (S)-1-pyrroline-5-carboxylate + H(+) + H2O [cytoplasm]
- LPS heptose kinase I (LPS core synthesis) (rxn08708): ADP + H(+) + phospho-heptosyl-heptosyl-Kdo2-lipidA <=> heptosyl-heptosyl-kdo2-lipidA + ATP [cytoplasm]
- 2C-methyl-D-erythritol 2,4 cyclodiphosphate dehydratase (rxn05293): 2-C-methyl-D-erythritol 2,4-cyclic diphosphate + NADH => NAD(+) + (2E)-4-hydroxy-3-methylbut-2-enyl diphosphate + H2O [cytoplasm]. Genes: peg.393
- RXN0-5061.c (rxn08711): ADP-L-glycero-beta-D-manno-heptose + L-alpha-D-Hep-(1->5)-[alpha-Kdo-(2->4)]-alpha-Kdo-(2->6)-lipid A (E. coli) <=> ADP + heptosyl-heptosyl-kdo2-lipidA + H(+) [cytoplasm]. Genes: peg.1170
- S-adenosylmethione:2-demethylmenaquinone methyltransferase (rxn10094): S-adenosyl-L-methionine + 2-demethylmenaquinone-8 => S-adenosyl-L-homocysteine + menaquinone-8 + H(+) [cytoplasm]. Genes: peg.539
- R04175 (rxn02916): 6-amino-2-oxohexanoate => Delta(1)-piperideine-2-carboxylate + H2O [cytoplasm]
- (bio00206): 0.140266679860475 UTP + 0.20910125423645 GTP + 0.129876555426366 CTP + 0.00449723247232472 (6S)-5,6,7,8-tetrahydrofolate + 0.500058227660912 L-alanine + 0.0926226477873489 L-histidine + 0.234678731191541 L-asparagine + 0.215425708898665 L-proline + 0.00449723247232472 putrescine + 0.00449723247232472 CoA + 0.00449723247232472 spermidine + 0.00449723247232472 Ca(2+) + 0.00449723247232472 S-adenosyl-L-methionine + 0.00449723247232472 (6R)-10-formyltetrahydrofolate + 0.00449723247232472 (6S)-5-methyl-5,6,7,8-tetrahydrofolate + 0.00449723247232472 FAD + 0.333545602425228 L-lysine + 0.438656697105253 L-leucine + 0.234678731191541 L-aspartate + 0.2825511109468 L-isoleucine + 0.0290879211175021 di-trans,octa-cis-undecaprenyl diphosphate + 0.0551573071093201 L-tryptophan + 0.00449723247232472 NAD(+) + 0.00449723247232472 NADP(+) + 0.411598395504455 L-valine + 0.00449723247232472 ubiquinone-8 + 0.00449723247232472 heme b + 40.1701382876085 ATP + 0.13425080409627 L-tyrosine + 0.00449723247232472 Fe(2+) + 0.00449723247232472 Fe(3+) + 0.00449723247232472 Zn(2+) + 0.246646826130356 L-threonine + 0.00449723247232472 pyridoxal 5'-phosphate + 0.00449723247232472 Mn(2+) + 0.00449723247232472 thiamine diphosphate + 0.00449723247232472 riboflavin + 0.0111147472683162 dATP + 0.59580298717143 glycine + 0.0123785214796143 dGTP + 0.0123785214796143 dCTP + 0.256013161299863 L-glutamine + 0.0111147472683162 dTTP + 0.0290879211175021 Core oligosaccharide lipid A + 0.00449723247232472 glutathione + 0.0106480421341882 Dianteisoheptadecanoylphosphatidylglycerol + 0.0106480421341882 Diisoheptadecanoylphosphatidylglycerol + DNA replication + 0.00449723247232472 sulfate + 0.0106480421341882 Anteisoheptadecanoylcardiolipin (B. subtilis) + 0.0106480421341882 Isoheptadecanoylcardiolipin (B. subtilis) + 0.0106480421341882 Stearoylcardiolipin (B. subtilis) + 0.00449723247232472 Mg(2+) + 0.0106480421341882 Dianteisoheptadecanoylphosphatidylethanolamine + 0.0106480421341882 Diisoheptadecanoylphosphatidylethanolamine + 0.00449723247232472 Cu(2+) + 0.0106480421341882 phosphatidylethanolamine dioctadecanoyl + 0.00449723247232472 chloride + 0.0106480421341882 Phosphatidylglycerol dioctadecanoyl + 0.209701837406189 L-serine + 0.0889801841103183 L-cysteine + 0.149341010758254 L-methionine + 0.288274982439277 L-arginine + 0.00449723247232472 ACP + 0.256013161299863 L-glutamate + 0.180562127989944 L-phenylalanine + 0.0290879211175021 Peptidoglycan polymer (n subunits) + Protein biosynthesis + RNA transcription + 0.00449723247232472 Co(2+) + 0.00449723247232472 K(+) + 34.7964804613849 H2O => biomass + 40 ADP + 0.60239623963597 diphosphate + 0.00449723247232472 Apoprotein [acyl carrier protein] + 0.0290879211175021 Peptidoglycan polymer (n-1 subunits) + 39.9955027675277 phosphate [cytoplasm]

Group: reactions without an EC number
